RNA processing > organelle machinery > pre-mRNA splicing > mitochondrial RNA splicing > splicing factor (CFM9)
Trifolium pratense, MapMan bin assignment (PLAZA 5.0)

Identifier: 16.11.4.2.7
Parent bin: RNA processing > organelle machinery > pre-mRNA splicing > mitochondrial RNA splicing

Genes assigned to this bin (1):
- TPR.G31951
